# beta-Lactam resistance - Pelagovum pacificum
KEGG pathway ppaf01501
Organism: Pelagovum pacificum (Prokaryotes > Bacteria > Alphaproteobacteria > Pelagovum)
Genes are placed on KEGG's reference pathway by orthology. The organism may not use every step.
Class: Human Diseases > Drug resistance: antimicrobial

Interactions and regulation (reference wiring, genes placed by orthology):
  Key: -> activation, -| inhibition, => induced expression, =| repressed expression, --- binding, -+- dissociation, ..> indirect effect, -/- lost interaction, ... state change.
  UDPMurNAc(oyl-L-Ala-D-gamma-Glu-L-Lys-D-Ala-D-Ala) -| I8N54_18590 [ampR]
  I8N54_08350 [nagZ]/I8N54_11270 [nagZ] -| I8N54_18590 [ampR] (indirect effect)
  I8N54_00440 [ompU] -> beta-Lactam antibiotics
  beta-Lactam antibiotics -| I8N54_09280 [mrcA]; mrdA; I8N54_06145 [ftsI]; the complex of I8N54_12940 [acrB] + I8N54_12935 [acrA] + I8N54_12165 [tolC]/I8N54_14480 [tolC]
  beta-Lactam antibiotics -> oppB group (oppB, I8N54_01840 [oppA], I8N54_04430 [oppA], I8N54_06550 [oppA], I8N54_04450 [oppB], I8N54_06560 [oppB], I8N54_01850 [oppC], I8N54_04445 [oppC], I8N54_06565 [oppC], I8N54_04440 [oppD], I8N54_01855 [oppF], I8N54_06555 [oppF], I8N54_04435 [oppF]) (indirect effect)
  oppB group -> I8N54_08350 [nagZ]/I8N54_11270 [nagZ] (indirect effect)

Genes:
  I8N54_00440: porin [K08720]
  I8N54_08350: glycoside hydrolase family 3 protein [K01207; EC 3.2.1.52]
  I8N54_11270: glycoside hydrolase family 3 protein [K01207; EC 3.2.1.52]
  I8N54_18590: LysR family transcriptional regulator [K17850]
  I8N54_01840: peptide ABC transporter substrate-binding protein [K15580]
  I8N54_04430: peptide ABC transporter substrate-binding protein [K15580]
  I8N54_06550: peptide ABC transporter substrate-binding protein [K15580]
  oppB (I8N54_01845): oligopeptide ABC transporter permease OppB [K15581]
  I8N54_04450: ABC transporter permease [K15581]
  I8N54_06560: ABC transporter permease [K15581]
  I8N54_01850: ABC transporter permease subunit [K15582]
  I8N54_04445: ABC transporter permease [K15582]
  I8N54_06565: ABC transporter permease [K15582]
  I8N54_01855: ABC transporter ATP-binding protein [K10823]
  I8N54_04440: ABC transporter ATP-binding protein [K15583]
  I8N54_06555: ABC transporter ATP-binding protein [K10823]
  I8N54_04435: ABC transporter ATP-binding protein [K10823]
  I8N54_12935: efflux RND transporter periplasmic adaptor subunit [K03585]
  I8N54_12940: efflux RND transporter permease subunit [K18138]
  I8N54_12165: TolC family outer membrane protein [K12340]
  I8N54_14480: TolC family protein [K12340]
  I8N54_09280: penicillin-binding protein 1A [K05366; EC 2.4.99.28, 3.4.16.4]
  mrdA (I8N54_16395): penicillin-binding protein 2 [K05515; EC 3.4.16.4]
  I8N54_06145: penicillin-binding protein 2 [K03587; EC 3.4.16.4]
